# RNA polymerase - Caldilinea aerophila
KEGG pathway cap03020
Organism: Caldilinea aerophila (Prokaryotes > Bacteria > Chloroflexota > Caldilinea)
Derived from the reference map by orthology, which does not show that the pathway is active here.
Class: Genetic Information Processing > Transcription

[Genes]
* rpoB (CLDAP_38190): DNA-directed RNA polymerase subunit beta [K03043; EC 2.7.7.6]
* rpoC (CLDAP_38200): DNA-directed RNA polymerase subunit beta' [K03046; EC 2.7.7.6]
* rpoA (CLDAP_03830): DNA-directed RNA polymerase subunit alpha [K03040; EC 2.7.7.6]
